Drug metabolism - cytochrome P450 - Grus americana (Whooping crane)
KEGG pathway game00982
Organism: Grus americana (Whooping crane) (Eukaryotes > Animals > Birds > other Neoaves)
Genes are placed on KEGG's reference pathway by orthology. The organism may not use every step.
Only part of this genome's gene assignments is listed here.
Class: Metabolism > Xenobiotics biodegradation and metabolism

[Reactions]
* Morphine (BAN) => Morphine-3-glucuronide. Morphine + UDP-glucuronate <=> Morphine-3-glucuronide + UDP (R08262, EC 2.4.1.17). Catalysed by glucuronosyltransferase: 129205595.
* Morphine (BAN) => Morphine-6-glucuronide. Morphine + UDP-glucuronate <=> Morphine-6-glucuronide + UDP (R08263, EC 2.4.1.17). Catalysed by glucuronosyltransferase: 129205595.
* Codeine (USP) => Codeine-6-glucuronide. UDP-glucuronate + Codeine <=> UDP + Codeine-6-glucuronide (R08261, EC 2.4.1.17). Catalysed by glucuronosyltransferase: 129205595.
* Aldophosphamide => 4-Glutathionyl cyclophosphamide. Aldophosphamide + Glutathione <=> 4-Glutathionyl cyclophosphamide + H2O (R08280, EC 2.5.1.18). Catalysed by prostaglandin-H2 D-isomerase / glutathione transferase: HPGDS (129206408); glutathione S-transferase kappa 1: GSTK1 (129197836).
* Aldophosphamide => Alcophosphamide. Aldophosphamide + NADH + H+ <=> Alcophosphamide + NAD+ (R08281, EC 1.1.1.1). Catalysed by S-(hydroxymethyl)glutathione dehydrogenase / alcohol dehydrogenase: 129205768.
* 2-Phenyl-1,3-propanediol monocarbamate => 3-Carbamoyl-2-phenylpropionaldehyde. 2-Phenyl-1,3-propanediol monocarbamate + NAD+ <=> 3-Carbamoyl-2-phenylpropionaldehyde + NADH + H+ (R08306, EC 1.1.1.1). Catalysed by S-(hydroxymethyl)glutathione dehydrogenase / alcohol dehydrogenase: 129205768.
* 4-Hydroxy-5-phenyltetrahydro-1,3-oxazin-2-one => 5-Phenyl-1,3-oxazinane-2,4-dione. 4-Hydroxy-5-phenyltetrahydro-1,3-oxazin-2-one + NAD+ <=> 5-Phenyl-1,3-oxazinane-2,4-dione + NADH + H+ (R08310, EC 1.1.1.1). Catalysed by S-(hydroxymethyl)glutathione dehydrogenase / alcohol dehydrogenase: 129205768.
* Didemethylcitalopram => Citalopram aldehyde. Didemethylcitalopram + H2O + Oxygen <=> Citalopram aldehyde + Ammonia + Hydrogen peroxide (R08348, EC 1.4.3.4). Catalysed by monoamine oxidase: 129209666.
* Citalopram aldehyde => Citalopram propionic acid. Citalopram aldehyde + H2O + Oxygen <=> Citalopram propionic acid + Hydrogen peroxide (R08349, EC 1.2.3.1). Catalysed by aldehyde oxidase: 129207996.
* Demethylcitalopram => Citalopram aldehyde. Demethylcitalopram + Oxygen + H2O <=> Citalopram aldehyde + Methylamine + Hydrogen peroxide (R08347, EC 1.4.3.4). Catalysed by monoamine oxidase: 129209666.
* Citalopram (USP/INN) => Citalopram aldehyde. Citalopram + Oxygen + H2O <=> Citalopram aldehyde + Dimethylamine + Hydrogen peroxide (R08346, EC 1.4.3.4). Catalysed by monoamine oxidase: 129209666.
